Pathway: Cyanoamino acid metabolism - Acinetobacter towneri
KEGG pathway atg00460
Organism: Acinetobacter towneri (Prokaryotes > Bacteria > other Gammaproteobacteria > Acinetobacter)
The steps and any description are KEGG's general ones. This genome's genes are matched to them by orthology.
Class: Metabolism > Metabolism of other amino acids

## Reactions
* L-Asparagine => L-Aspartate. L-Asparagine + H2O <=> L-Aspartate + Ammonia (R00485, EC 3.5.1.1). Catalysed by L-asparaginase: J4G44_04555.
* Glycine <=> L-Serine. 5,10-Methylenetetrahydrofolate + Glycine + H2O <=> Tetrahydrofolate + L-Serine (R00945, EC 2.1.2.1). Catalysed by glycine hydroxymethyltransferase: J4G44_10365.
